Organism: Salmonella enterica subsp. arizonae serovar 62:z4,z23:-. Proteins placed by automatic annotation (unreviewed entries).

Sub-pathway: L-valine from pyruvate
Step 1 of 4: acetolactate synthase (EC 2.2.1.6). Genes: SARI_03751 (A9MJP0), SARI_03853 (A9MKH8), SARI_03854 (A9MKH9), SARI_02886 (A9MQD5), SARI_02887 (A9MQD6)
  2 pyruvate + H(+) = (2S)-2-acetolactate + CO2 [RHEA:25249]
Step 3 of 4: dihydroxy-acid dehydratase (EC 4.2.1.9). Genes: ilvD (SARI_03748, A9MJN7)
  (2R,3R)-2,3-dihydroxy-3-methylpentanoate = (S)-3-methyl-2-oxopentanoate + H2O [RHEA:27694]
  (2R)-2,3-dihydroxy-3-methylbutanoate = 3-methyl-2-oxobutanoate + H2O [RHEA:24809]
Step 4 of 4: branched-chain-amino-acid transaminase (EC 2.6.1.42). Genes: ilvE (SARI_03749, A9MJN8)
  L-valine + 2-oxoglutarate = 3-methyl-2-oxobutanoate + L-glutamate [RHEA:24813]
  L-isoleucine + 2-oxoglutarate = (S)-3-methyl-2-oxopentanoate + L-glutamate [RHEA:24801]
  L-leucine + 2-oxoglutarate = 4-methyl-2-oxopentanoate + L-glutamate [RHEA:18321]

Pathway: L-valine biosynthesis (amino-acid biosynthesis) in Salmonella enterica subsp. arizonae serovar 62:z4,z23:-.
